Clusters of the STRING functional association network
Organism: Pantoea vagans
Each line gives the genes, then the name.

rplB, rplP, rpmC, rplN, rplE, infA -> Mixed, incl. Large ribosomal subunit, and Initiation factor
ALV93183.1, ALV93184.1, ALV93185.1, ALV93186.1, cyoE -> Cytochrome bo3 ubiquinol oxidase activity
atpC, atpD, atpG, atpA, atpH, atpF, atpE, atpB -> ATP synthesis
ALV91598.1, truA, ALV91599.1, ALV91601.1, dedD, cvpA -> Mixed, incl. Toxin metabolic process, and tRNA pseudouridine synthesis
accC, ALV90837.1, ALV91200.1, ALV91590.1, accD, ALV91704.1, fabI, ALV92684.1, tmk, mltG, ALV92688.1, ALV92689.1, acpP, fabG, fabD, fabH, plsX, ALV92697.1, ALV92738.1, ALV94379.1, fabG-2, ALV92740.1, ALV92741.1, ALV92742.1, ALV92743.1, ALV92744.1, ALV92745.1, ALV92746.1, ALV92747.1, ALV92748.1, ALV92749.1, acpP-2, ALV92751.1, ALV92752.1, ALV92753.1, ALV92754.1, ALV92755.1, ALV92756.1, ALV92757.1, ALV92758.1, fabA, accA, uca, ALV93707.1, birA, ALV93991.1, ALV94053.1, ALV94080.1 -> Mixed, incl. Fatty acid biosynthesis, and Acyl carrier activity
accC, ALV90837.1, ALV91590.1, accD, fabI, ALV92684.1, tmk, mltG, ALV92688.1, ALV92689.1, acpP, fabG, fabD, fabH, plsX, ALV92697.1, fabA, accA, uca, ALV93707.1, birA, ALV93991.1, ALV94053.1, ALV94080.1 -> Mixed, incl. Fatty acid biosynthesis, and Atrazine degradation
accC, ALV90837.1, ALV91590.1, accD, fabI, fabA, accA, uca, ALV93707.1, birA, ALV93991.1, ALV94053.1, ALV94080.1 -> acetyl-CoA carboxylase complex, and Atrazine degradation
uca, ALV93707.1, birA, ALV93991.1, ALV94080.1 -> Atrazine degradation, and acetyl-CoA carboxylase complex
ALV92684.1, tmk, mltG, ALV92688.1, ALV92689.1, acpP, fabG, fabD, fabH, plsX, ALV92697.1 -> Mixed, incl. Fatty acid biosynthesis, and Maf-like protein
ALV92689.1, acpP, fabG, fabD, fabH, plsX -> Fatty acid biosynthesis, and S-acyltransferase activity
ALV91200.1, ALV91704.1, ALV92738.1, ALV94379.1, fabG-2, ALV92740.1, ALV92741.1, ALV92742.1, ALV92743.1, ALV92744.1, ALV92745.1, ALV92746.1, ALV92747.1, ALV92748.1, ALV92749.1, acpP-2, ALV92751.1, ALV92752.1, ALV92753.1, ALV92754.1, ALV92755.1, ALV92756.1, ALV92757.1, ALV92758.1 -> Mixed, incl. Fatty acid biosynthesis, and Acyl carrier activity
ALV94379.1, fabG-2, ALV92740.1, ALV92741.1, ALV92742.1, ALV92743.1, ALV92744.1, ALV92745.1, ALV92746.1, ALV92747.1, ALV92748.1, ALV92749.1, acpP-2, ALV92751.1, ALV92752.1, ALV92753.1 -> Mixed, incl. Fatty acid biosynthesis, and Acyl carrier activity
ALV94379.1, fabG-2, ALV92740.1, ALV92742.1, ALV92743.1, ALV92744.1, ALV92745.1, ALV92746.1, ALV92747.1, ALV92748.1, ALV92749.1 -> Mixed, incl. FabA-like domain, and Carotenoid biosynthesis
ALV92743.1, ALV92744.1, ALV92745.1, ALV92746.1, ALV92748.1, ALV92749.1 -> Mixed, incl. Carotenoid biosynthesis, and Acetate metabolic process
ALV91200.1, ALV91704.1, ALV92755.1, ALV92756.1, ALV92757.1, ALV92758.1 -> Mixed, incl. Palmitate, and Acetyltransferase (GNAT) family
ALV94143.1, ALV94144.1, ALV94145.1, dtd, ALV94147.1 -> Mixed, incl. Virulence factor BrkB, and UDP-N-acetylglucosamine metabolic process
rpsL, rpsG, rpsJ, rplD, rpsS, rpsC, rpsQ, rpsN, rpsH, rpsE, rpsM, rpsK, rpsD -> Small ribosomal subunit, and rRNA-binding
ALV90656.1, ALV90775.1, ALV90886.1, ALV91007.1, ftsP, alaS, pepB, ALV91387.1, sseA, ALV92128.1, pepN, ALV92816.1, ALV93166.1, ALV93167.1, ALV93168.1, ALV93169.1, ALV93374.1, ALV93505.1, pepA, ALV93683.1, ALV93684.1 -> Mixed, incl. Trypsin-like peptidase domain, and Mtb iron assimilation by chelation
ALV90775.1, ALV90886.1, alaS, pepB, ALV91387.1, sseA, ALV92128.1, pepN, ALV92816.1, ALV93374.1, pepA, ALV93683.1, ALV93684.1 -> Mixed, incl. Trypsin-like peptidase domain, and Cytosol aminopeptidase family, catalytic domain
ALV90775.1, ALV90886.1, ALV93374.1, ALV93683.1, ALV93684.1 -> Trypsin-like peptidase domain, and Domain amino terminal to FKBP-type peptidyl-prolyl isomerase
ALV90656.1, ALV93166.1, ALV93167.1, ALV93168.1, ALV93169.1, ALV93505.1 -> Mixed, incl. ABC-type xenobiotic transporter activity, and Legionellosis
ALV90724.1, ALV90737.1, ALV90738.1, ALV90739.1, ALV90740.1, hofQ, ALV90822.1, ALV91122.1, ALV91123.1, ALV91124.1, ALV91125.1, ALV91126.1, rppH, ALV91219.1, lgt, thyA, ALV91222.1, ALV91223.1, ALV91224.1, ALV94289.1, recC, ALV91226.1, recB, recD, ALV91307.1, ALV92830.1, ALV93174.1, ALV93427.1, ALV93428.1, ALV93429.1, folA, ALV94237.1 -> Mixed, incl. Bacterial secretion system, and Exodeoxyribonuclease V activity
ALV90724.1, ALV90737.1, ALV90738.1, ALV90739.1, ALV90740.1, hofQ, ALV90822.1, ALV91122.1, ALV91123.1, ALV91124.1, ALV91125.1, ALV91126.1, ALV91307.1, ALV92830.1, ALV93174.1, ALV93427.1, ALV93428.1, ALV93429.1, ALV94237.1 -> Mixed, incl. Type IV pilus-dependent motility, and Type II protein secretion system complex
ALV90724.1, ALV90737.1, ALV90738.1, ALV90739.1, ALV90740.1, hofQ, ALV90822.1, ALV92830.1, ALV93174.1, ALV93427.1, ALV93428.1, ALV93429.1, ALV94237.1 -> Mixed, incl. Type II protein secretion system complex, and Type IV pilus assembly
ALV90724.1, ALV90822.1, ALV92830.1, ALV93174.1, ALV94237.1 -> Horizontal gene transfer, and Subunit ChlI of Mg-chelatase
ALV90737.1, ALV90738.1, ALV90739.1, ALV90740.1, hofQ -> Mixed, incl. Type IV pilus assembly, and Carbon utilization
ALV91122.1, ALV91123.1, ALV91124.1, ALV91125.1, ALV91126.1 -> Mixed, incl. HemN C-terminal domain, and Alanine racemase, N-terminal domain
rppH, ALV91219.1, lgt, thyA, ALV91222.1, ALV91223.1, ALV91224.1, ALV94289.1, recC, ALV91226.1, recB, recD, folA -> Mixed, incl. Exodeoxyribonuclease V activity, and Prokaryotic N-terminal methylation motif
ALV91222.1, ALV91223.1, ALV91224.1, ALV94289.1, recC, ALV91226.1, recB, recD -> Exodeoxyribonuclease V activity, and Prokaryotic N-terminal methylation motif
rppH, ALV91219.1, lgt, thyA, folA -> Mixed, incl. dTTP biosynthetic process, and Glycine biosynthetic process
ALV90892.1, ALV90893.1, ALV90894.1, ALV91141.1, ALV91144.1, bamD, bamE, rlmN, ALV91393.1, ALV91394.1, ALV91397.1, bamB, bamC, kdsA, lpxL, ALV92793.1, kdsB, lpxK, lptE, rnhB, lpxB, lpxA, fabZ, lpxD, ALV93359.1, bamA, lpxC, lptD, ALV93594.1, ALV93595.1, murA, ibaG, ALV93657.1, ALV93658.1, mlaD, ALV93660.1, ALV93661.1, ALV93662.1, ALV93663.1, kdsC, lptC, lptA, ALV93667.1, ALV93669.1, ALV93670.1, rapZ, ALV93672.1, ALV94177.1 -> Mixed, incl. Membrane organization, and Lipopolysaccharide biosynthesis
ALV91141.1, ALV91144.1, kdsA, lpxL, kdsB, lpxK, rnhB, lpxB, lpxA, fabZ, lpxD, lpxC, ALV93594.1, ALV93595.1, murA, ibaG, ALV93657.1, ALV93658.1, mlaD, ALV93660.1, ALV93661.1, ALV93662.1, ALV93663.1, kdsC, lptC, lptA, ALV93667.1, ALV93669.1, ALV93670.1, rapZ, ALV93672.1, ALV94177.1 -> Lipopolysaccharide biosynthesis, and Lipid transport
ALV93594.1, ALV93595.1, murA, ibaG, ALV93657.1, ALV93658.1, mlaD, ALV93660.1, ALV93661.1, ALV93662.1, lptC, lptA, ALV93667.1, ALV93669.1, ALV93670.1, rapZ, ALV93672.1 -> Mixed, incl. Lipid transport, and BolA-like protein
murA, ibaG, ALV93657.1, ALV93658.1, mlaD, ALV93660.1, ALV93661.1, ALV93662.1, ALV93669.1, ALV93670.1, rapZ, ALV93672.1 -> Mixed, incl. Phospholipid transport, and BolA-like protein
ALV93657.1, ALV93658.1, mlaD, ALV93660.1, ALV93661.1 -> Phospholipid transport
ALV93594.1, ALV93595.1, lptC, lptA, ALV93667.1 -> Lipopolysaccharide transport, and ATP-binding cassette (ABC) transporter complex
ALV91141.1, ALV91144.1, kdsA, lpxL, kdsB, lpxK, rnhB, lpxB, lpxA, fabZ, lpxD, lpxC, ALV93663.1, kdsC, ALV94177.1 -> Lipid A biosynthesis, and Lipopolysaccharide biosynthesis
ALV91141.1, ALV91144.1, kdsA, kdsB, lpxK, lpxD, lpxC, ALV93663.1, kdsC, ALV94177.1 -> Lipopolysaccharide biosynthesis, and arabinose-5-phosphate isomerase activity
kdsB, lpxK, lpxD, lpxC, ALV94177.1 -> Lipid A biosynthesis, and 3-deoxy-manno-octulosonate cytidylyltransferase activity
ALV90892.1, ALV90893.1, ALV90894.1, bamD, bamE, rlmN, ALV91393.1, ALV91394.1, ALV91397.1, bamB, bamC, ALV92793.1, lptE, ALV93359.1, bamA, lptD -> Mixed, incl. Membrane assembly, and Other types of O-glycan biosynthesis
